# SEC24B
Organism: Homo sapiens
Evidence: text mining, prediction, high-throughput screens or automatic expansion of pathway diagrams; not curated as such by hand
Identifier: O95487
Protein name: Protein transport protein Sec24B

Text-mined or predicted regulation:
CDK2 (Cyclin-dependent kinase 2) acts on SEC24B [NetworKIN; PMID 17570479]
ERBB2 (Receptor tyrosine-protein kinase erbB-2) acts on SEC24B [NetworKIN; PMID 17570479]
GSK3B (Glycogen synthase kinase-3 beta) acts on SEC24B [NetworKIN; PMID 17570479]
MAPK9 (Mitogen-activated protein kinase 9) acts on SEC24B [NetworKIN; PMID 17570479]
RPS6KA3 (Ribosomal protein S6 kinase alpha-3) acts on SEC24B [NetworKIN; PMID 17570479]
Transcription factors without a cited paper, each regulates transcription of SEC24B: CEBPA, E2F4, EGR1, ESR1, ETS1, FOXA1, GATA3, SPI1, STAT1, TAL1, TFAP2C [PAZAR, DoRothEA confidence D]; CTCF [HOCOMOCO, JASPAR, PAZAR, DoRothEA confidence C]; ZFX [ReMap, DoRothEA confidence D]
Phosphorylation at Tyr117 by ERBB2 [KEA; PMID 17570479]
Phosphorylation at Ser1224 by CDK2 [KEA; PMID 17570479]; GSK3B [KEA; PMID 17570479]; MAPK9 [KEA; PMID 17570479]; RPS6KA3 [KEA; PMID 17570479]